Isoleucine, leucine, valine biosynthesis in Stappia indica PHM037

Genome GCF_009789575.1 (Alphaproteobacteria); 10 of 11 orthologous groups present.

- IlvA, Threonine deaminase (COG1171; EC 4.3.1.19): GH266_RS00425 (WP_158192140.1, 407 aa), GH266_RS06225 (WP_158193125.1, 329 aa), GH266_RS12160 (WP_158194139.1, 319 aa), GH266_RS17800 (WP_158195020.1, 320 aa), GH266_RS20235 (WP_158195436.1, 331 aa)
  L-threonine = 2-oxobutanoate + NH4(+)
- IlvB, Acetolactate synthase large subunit (COG0028; EC 2.2.1.6): GH266_RS04025 (WP_158192755.1, 573 aa), GH266_RS06520 (WP_158193178.1, 588 aa), GH266_RS12670 (WP_158194161.1, 551 aa), GH266_RS14400 (WP_158194443.1, 578 aa), GH266_RS16520 (WP_158194806.1, 543 aa), GH266_RS17845 (WP_158195026.1, 557 aa)
  2 pyruvate + H(+) = (2S)-2-acetolactate + CO2
- IlvH, Acetolactate synthase small subunit (COG0440; EC 2.2.1.6): GH266_RS06515 (WP_158193177.1, 190 aa)
  2 pyruvate + H(+) = (2S)-2-acetolactate + CO2
- IlvC, Ketol-acid reductoisomerase (COG0059; EC 1.1.1.86): GH266_RS06430 (WP_120267185.1, 339 aa)
  (1) (2R)-2,3-dihydroxy-3-methylbutanoate + NADP(+) = (2S)-2-acetolactate + NADPH + H(+). (2) (2R,3R)-2,3-dihydroxy-3-methylpentanoate + NADP(+) = (S)-2-ethyl-2-hydroxy-3-oxobutanoate + NADPH + H(+)
- IlvD, Dihydroxyacid dehydratase (COG0129; EC 4.2.1.9): GH266_RS06340 (WP_158193146.1, 611 aa), GH266_RS10775 (WP_158193909.1, 599 aa), GH266_RS21555 (WP_158195667.1, 614 aa), GH266_RS22985 (WP_158195929.1, 557 aa)
  (2R)-2,3-dihydroxy-3-methylbutanoate = 3-methyl-2-oxobutanoate + H2O
- LeuA, Isopropylmalate synthase (COG0119; EC 2.3.3.13): GH266_RS02430 (WP_158192477.1, 530 aa), GH266_RS06510 (WP_158193176.1, 515 aa), GH266_RS20415 (WP_158195470.1, 299 aa)
  3-methyl-2-oxobutanoate + acetyl-CoA + H2O = (2S)-2-isopropylmalate + CoA + H(+)
- LeuC, 3-isopropylmalate dehydratase large subunit (COG0065; EC 4.2.1.33): GH266_RS04460 (WP_158192833.1, 433 aa), GH266_RS12065 (WP_158194126.1, 470 aa)
  (2R,3S)-3-isopropylmalate = (2S)-2-isopropylmalate
- LeuD, 3-isopropylmalate dehydratase small subunit (COG0066; EC 4.2.1.33): GH266_RS04465 (WP_158192834.1, 168 aa), GH266_RS11940 (WP_158194104.1, 201 aa)
  (2R,3S)-3-isopropylmalate = (2S)-2-isopropylmalate
- IlvE, Branched-chain amino acid aminotransferase (COG0115; EC 2.6.1.42): GH266_RS01400 (WP_158192300.1, 287 aa), GH266_RS07455 (WP_158193330.1, 300 aa), GH266_RS16625 (WP_158194822.1, 620 aa), GH266_RS21020 (WP_199270645.1, 285 aa)
  L-leucine + 2-oxoglutarate = 4-methyl-2-oxopentanoate + L-glutamate
- AspB, Alanine aminotransferase (COG0436; EC 2.6.1.2): GH266_RS00705 (WP_158192175.1, 405 aa), GH266_RS03120 (WP_209001532.1, 386 aa), GH266_RS07285 (WP_158193301.1, 399 aa), GH266_RS09850 (WP_158193757.1, 387 aa), GH266_RS10650 (WP_158193889.1, 392 aa), GH266_RS11315 (WP_158193995.1, 405 aa), GH266_RS14275 (WP_158194419.1, 403 aa), GH266_RS19385 (WP_199270379.1, 389 aa), GH266_RS20960 (WP_158196338.1, 407 aa)
  L-alanine + 2-oxoglutarate = pyruvate + L-glutamate
Not found in this genome: TyrB (COG1448)
